Steroid biosynthesis - Pseudomyrmex gracilis (graceful twig ant)
KEGG pathway pgc00100
Organism: Pseudomyrmex gracilis (graceful twig ant) (Eukaryotes > Animals > Insects > Hymenoptera)
Derived from the reference map by orthology, which does not show that the pathway is active here.
Class: Metabolism > Lipid metabolism

## Reactions
  4,4-Dimethyl-5alpha-cholesta-8,14,24-trien-3beta-ol => 14-Demethyllanosterol. 14-Demethyllanosterol + NADP+ <=> 4,4-Dimethyl-5alpha-cholesta-8,14,24-trien-3beta-ol + NADPH + H+ (R05639, EC 1.3.1.70). Catalysed by Delta14-sterol reductase (lamin-B receptor): LBR (109864098).
  Cholesterol <=> Cholesterol ester. Acyl-CoA + Cholesterol <=> CoA + Cholesterol ester (R01461, EC 2.3.1.26). Catalysed by sterol O-acyltransferase: 109860842.
  Cholesterol ester => Cholesterol. Cholesterol ester + H2O <=> Cholesterol + Fatty acid (R01462, EC 3.1.1.13). Catalysed by lysosomal acid lipase/cholesteryl ester hydrolase: 109852248, 109852718, 109852732, 109854888, 109857701, 109859720.
